Starch metabolism in Bacillus aurantiacus DSM 18675
Subsystem of EMBL GEMs Bacillus aurantiacus DSM 18675, a genome-scale metabolic model of Bacillus aurantiacus DSM 18675. It holds 3 reactions and 2 genes.
The model file names no subsystems; reactions are grouped by the subsystem or pathway that their identifiers have in BiGG, VMH, KEGG or MetaCyc, so a group may be only a fragment of its pathway.

reaction | equation | compartment | EC | gene rule | PMID
AMYe: Starch hydrolysis by alpha-1,4-amylase and alpha-1,6 pullulanase | 499 H2O + Starch n=1200 repeat units (300 repeat units amylose, 900 repeat units amylopectin, corresponds to potatoe starch) -> 100 D-Glucose + 100 Maltose + 300 Maltotriose | extracellular space | - | WP_026689754.1 and WP_051314814.1 | -
AMYLe: Amylose hydrolysis by alpha-1,4-amylase | 199 H2O + Amylose (n=300 repeat units, alpha-1,4-glc) -> 100 D-Glucose + 100 Maltose | extracellular space | - | WP_026689754.1 | -
PULLe: Pullulane hydrolysis by alpha-1,6 pullulanase and ? | 399 H2O + Pullulan (n=1200 repeat units, alpha-1,4 and alph-1,6 bounds) -> 400 Maltotriose | extracellular space | - | WP_051314814.1 | -